Mureine biosynthesis in Pseudodesulfovibrio aespoeensis Aspo-2

Genome GCF_000176915.2 (Thermodesulfobacteriota); 11 of 11 orthologous groups present.

- MurA, UDP-N-acetylglucosamine enolpyruvyl transferase (COG0766; EC 2.5.1.7): DAES_RS05805 (WP_013514103.1, 418 aa)
  phosphoenolpyruvate + UDP-N-acetyl-alpha-D-glucosamine = UDP-N-acetyl-3-O-(1-carboxyvinyl)-alpha-D-glucosamine + phosphate
- MurB, UDP-N-acetylmuramate dehydrogenase (COG0812; 1.3.1.98): DAES_RS13960 (WP_013515684.1, 293 aa)
  UDP-N-acetyl-alpha-D-muramate + NADP(+) = UDP-N-acetyl-3-O-(1-carboxyvinyl)-alpha-D-glucosamine + NADPH + H(+)
- MurC, UDP-N-acetylmuramate-alanine ligase (COG0773; EC 6.3.2.8): DAES_RS13955 (WP_041271830.1, 462 aa)
  UDP-N-acetyl-alpha-D-muramate + L-alanine + ATP = UDP-N-acetyl-alpha-D-muramoyl-L-alanine + ADP + phosphate + H(+)
- MurD, UDP-N-acetylmuramoylalanine-D-glutamate ligase (COG0771; EC 6.3.2.9): DAES_RS13940 (WP_013515680.1, 433 aa)
  UDP-N-acetyl-alpha-D-muramoyl-L-alanine + D-glutamate + ATP = UDP-N-acetyl-alpha-D-muramoyl-L-alanyl-D-glutamate + ADP + phosphate + H(+)
- MurE, UDP-N-acetylmuramyl tripeptide synthase (COG0769; EC 6.3.2.13): DAES_RS13925 (WP_041271454.1, 489 aa)
  UDP-N-acetyl-alpha-D-muramoyl-L-alanyl-D-glutamate + meso-2,6-diaminopimelate + ATP = UDP-N-acetyl-alpha-D-muramoyl-L-alanyl-gamma-D-glutamyl-meso-2,6-diaminopimelate + ADP + phosphate + H(+)
- MurF, UDP-N-acetylmuramyl pentapeptide synthase (COG0770; EC 6.3.2.10): DAES_RS13930 (WP_013515678.1, 465 aa)
  UDP-N-acetyl-alpha-D-muramoyl-L-alanyl-gamma-D-glutamyl-L-lysine + D-alanyl-D-alanine + ATP = UDP-N-acetyl-alpha-D-muramoyl-L-alanyl-gamma-D-glutamyl-L-lysyl-D-alanyl-D-alanine + ADP + phosphate + H(+)
- Rfe, UDP-N-acetylmuramyl pentapeptide phosphotransferase/UDP-N-acetylglucosamine-1-phosphate transferase (COG0472; EC 2.7.8.13): DAES_RS13935 (WP_013515679.1, 358 aa)
  UDP-N-acetyl-alpha-D-muramoyl-L-alanyl-gamma-D-glutamyl-L-lysyl-D-alanyl-D-alanine + di-trans,octa-cis-undecaprenyl phosphate = Mur2Ac(oyl-L-Ala-gamma-D-Glu-L-Lys-D-Ala-D-Ala)-di-trans,octa-cis-undecaprenyl diphosphate + UMP
- MurG, UDP-N-acetylglucosamine:LPS N-acetylglucosamine transferase (COG0707; EC 2.4.1.227): DAES_RS13950 (WP_013515682.1, 362 aa)
  Mur2Ac(oyl-L-Ala-gamma-D-Glu-L-Lys-D-Ala-D-Ala)-di-trans,octa-cis-undecaprenyl diphosphate + UDP-N-acetyl-alpha-D-glucosamine = beta-D-GlcNAc-(1->4)-Mur2Ac(oyl-L-Ala-gamma-D-Glu-L-Lys-D-Ala-D-Ala)-di-trans,octa-cis-undecaprenyl diphosphate + UDP + H(+)
- MurI, Glutamate racemase (COG0796; EC 5.1.1.3): DAES_RS00195 (WP_013513005.1, 279 aa)
  L-glutamate = D-glutamate
- DdlA, D-alanine-D-alanine ligase (COG1181; EC 6.3.2.4): DAES_RS11495 (WP_013515194.1, 304 aa), DAES_RS13625 (WP_013515616.1, 334 aa), DAES_RS13630 (WP_013515617.1, 337 aa)
  2 D-alanine + ATP = D-alanyl-D-alanine + ADP + phosphate + H(+)
- Alr, Alanine racemase (COG0787; EC 5.1.1.1): DAES_RS04065 (WP_013513765.1, 384 aa)
  L-alanine = D-alanine
